A KEGG organism pathway
Organism: Methylobacillus flagellatus (Prokaryotes > Bacteria > Betaproteobacteria > Methylobacillus)
Genes are placed on KEGG's reference pathway by orthology. The organism may not use every step.

## Reactions
  2,5-Dichloro-carboxymethylenebut-2-en-4-olide => 2,5-Dichloro-4-oxohex-2-enedioate. 2,5-Dichloro-carboxymethylenebut-2-en-4-olide + H2O <=> 2,5-Dichloro-4-oxohex-2-enedioate (R06835, EC 3.1.1.45). Catalysed by carboxymethylenebutenolidase: Mfla_2602.
  cis-2-Chloro-4-carboxymethylenebut-2-en-1,4-olide => 2-Chloromaleylacetate. cis-2-Chloro-4-carboxymethylenebut-2-en-1,4-olide + H2O <=> 2-Chloromaleylacetate (R05511, EC 3.1.1.45). Catalysed by carboxymethylenebutenolidase: Mfla_2602.
  trans-4-Carboxymethylenebut-2-en-4-olide => 2-Maleylacetate. trans-4-Carboxymethylenebut-2-en-4-olide + H2O <=> 2-Maleylacetate (R06838, EC 3.1.1.45). Catalysed by carboxymethylenebutenolidase: Mfla_2602.
  cis-4-Carboxymethylenebut-2-en-4-olide => 2-Maleylacetate. cis-4-Carboxymethylenebut-2-en-4-olide + H2O <=> 2-Maleylacetate (R03893, EC 3.1.1.45). Catalysed by carboxymethylenebutenolidase: Mfla_2602.
  Protoanemonin => cis-Acetylacrylate. Protoanemonin + H2O <=> cis-Acetylacrylate (R05510, EC 3.1.1.45). Catalysed by carboxymethylenebutenolidase: Mfla_2602.
  2,3,5-Trichlorodienelactone => 2,3,5-Trichloromaleylacetate. 2,3,5-Trichlorodienelactone + H2O <=> 2,3,5-Trichloromaleylacetate (R09136, EC 3.1.1.45). Catalysed by carboxymethylenebutenolidase: Mfla_2602.

The pathway described above: Chlorocyclohexane and chlorobenzene degradation - Methylobacillus flagellatus
KEGG pathway mfa00361
Class: Metabolism > Xenobiotics biodegradation and metabolism
